# Selenocompound metabolism - Drosophila sechellia
KEGG pathway dse00450
Organism: Drosophila sechellia (Eukaryotes > Animals > Insects > Diptera)
Genes are placed on KEGG's reference pathway by orthology. The organism may not use every step.
Class: Metabolism > Metabolism of other amino acids

[Reactions]
  Hydrogen selenide => Selenophosphoric acid. ATP + Hydrogen selenide + H2O <=> AMP + Selenophosphoric acid + Orthophosphate (R03595, EC 2.7.9.3). Catalysed by selenide, water dikinase: Sps1 (6609120), Sps2 (6611969).
  O-Phosphoseryl-tRNA(Sec) + Selenophosphoric acid => L-Selenocysteinyl-tRNA(Sec). O-Phosphoseryl-tRNA(Sec) + Selenophosphoric acid + H2O <=> L-Selenocysteinyl-tRNA(Sec) + 2 Orthophosphate (R08224, EC 2.9.1.2). Catalysed by O-phospho-L-seryl-tRNASec:L-selenocysteinyl-tRNA synthase: SecS (6613983).
  Selenate => Adenylyl selenate. ATP + Selenate <=> Diphosphate + Adenylyl selenate (R04929, EC 2.7.7.4). Catalysed by 3'-phosphoadenosine 5'-phosphosulfate synthase: Papss (6619411).
  Se-Methyl-L-selenocysteine => Methaneselenol. Se-Methyl-L-selenocysteine + H2O <=> Pyruvate + Ammonia + Methaneselenol (R09366, EC 4.4.1.1, 4.4.1.13). Catalysed by kynurenine---oxoglutarate transaminase / cysteine-S-conjugate beta-lyase / glutamine---phenylpyruvate transaminase: Kyat (6606764); cystathionine gamma-lyase: Cth (6609825).
  Se-Methyl-L-selenocysteine => Methylselenopyruvate. Se-Methyl-L-selenocysteine + 4-Methylthio-2-oxobutanoic acid <=> Methylselenopyruvate + L-Methionine (R09373, EC 2.6.1.-). Catalysed by kynurenine---oxoglutarate transaminase / cysteine-S-conjugate beta-lyase / glutamine---phenylpyruvate transaminase: Kyat.
  L-Selenocystathionine => Selenohomocysteine. L-Selenocystathionine + H2O <=> Selenohomocysteine + Ammonia + Pyruvate (R04941, EC 4.4.1.13). Catalysed by kynurenine---oxoglutarate transaminase / cysteine-S-conjugate beta-lyase / glutamine---phenylpyruvate transaminase: Kyat.
  L-Selenomethionine => Methaneselenol. L-Selenomethionine + H2O <=> Methaneselenol + Ammonia + 2-Oxobutanoate (R04770, EC 4.4.1.1). Catalysed by cystathionine gamma-lyase: Cth.
  L-Selenomethionine => Selenomethionyl-tRNA(Met). ATP + L-Selenomethionine + tRNA(Met) <=> AMP + Diphosphate + Selenomethionyl-tRNA(Met) (R04773, EC 6.1.1.10). Catalysed by methionyl-tRNA synthetase: MetRS-m (6606419), MetRS (6609867).
  Selenite => Hydrogen selenide. Hydrogen selenide + 3 NADP+ + 3 H2O <=> Selenite + 3 NADPH + 5 H+ (R03596, EC 1.8.1.9). Catalysed by thioredoxin reductase (NADPH): Trxr2 (6616565), Trxr1 (6620193).
  L-Seryl-tRNA(Sec) => O-Phosphoseryl-tRNA(Sec). L-Seryl-tRNA(Sec) + ATP <=> O-Phosphoseryl-tRNA(Sec) + ADP (R08223, EC 2.7.1.164). Catalysed by O-phosphoseryl-tRNA(Sec) kinase: Pstk (6615020).
  Methylselenic acid => Methaneselenol. 2 NADPH + 2 H+ + Methylselenic acid <=> 2 NADP+ + 2 H2O + Methaneselenol (R09372, EC 1.8.1.9). Catalysed by thioredoxin reductase (NADPH): Trxr2, Trxr1.
